Phenylacetate degradation in Thermoflavimicrobium daqui

Class: Aromatic compound metabolism. Proteins placed by automatic annotation (unreviewed entries).

Member: phenylacetate--CoA ligase (EC 6.2.1.30). Genes: DL897_02540 (A0A364K9P3)
  2-phenylacetate + ATP + CoA = phenylacetyl-CoA + AMP + diphosphate [RHEA:20956]
